Mycolic acid biosynthesis - Mycobacterium stomatepiae
KEGG pathway msto00074
Organism: Mycobacterium stomatepiae (Prokaryotes > Bacteria > Actinomycetota > Mycobacterium)
The steps and any description are KEGG's general ones. This genome's genes are matched to them by orthology.
Class: Metabolism > Lipid metabolism

[Meromycolic acid biosynthesis, initiation and elongation FAS II (KasA and KasB) (module M00886, complete in this genome)]
1) Acetyl-CoA => Malonyl-CoA. ATP + Acetyl-CoA + HCO3- <=> ADP + Orthophosphate + Malonyl-CoA (R00742, EC 6.4.1.2). Catalysed by acetyl-CoA/propionyl-CoA/long-chain acyl-CoA carboxylase, biotin carboxylase, biotin carboxyl carrier protein: MSTO_26140; acetyl-CoA/propionyl-CoA carboxylase carboxyl transferase subunit: accD6 (MSTO_01100).
2) Malonyl-CoA + Acyl-carrier protein => Malonyl-[acyl-carrier protein]. Malonyl-CoA + Acyl-carrier protein <=> CoA + Malonyl-[acyl-carrier protein] (R01626, EC 2.3.1.39, 2.3.1.-). Catalysed by [acyl-carrier-protein] S-malonyltransferase: fabD (MSTO_01140), MSTO_18340, fabD2 (MSTO_29850); fatty acid synthase, bacteria type: fas (MSTO_55650).
3) Long-chain acyl-CoA + Malonyl-[acyl-carrier protein] => Long-chain 3-oxoacyl-[acyl-carrier protein]. Long-chain acyl-CoA + Malonyl-[acyl-carrier protein] <=> Long-chain 3-oxoacyl-[acyl-carrier protein] + CoA + CO2 (R13257, EC 2.3.1.301). Catalysed by mycobacterial beta-ketoacyl-[acyl-carrier protein] synthase III: fabH (MSTO_31080).
4) From the product of step 2: Long-chain acyl-[acyl-carrier protein] + Malonyl-[acyl-carrier protein] => Long-chain 3-oxoacyl-[acyl-carrier protein]. Long-chain acyl-[acyl-carrier protein] + Malonyl-[acyl-carrier protein] <=> Long-chain 3-oxoacyl-[acyl-carrier protein] + CO2 + Acyl-carrier protein (R13258, EC 2.3.1.293). Catalysed by meromycolic acid 3-oxoacyl-[acyl-carrier protein] synthase I: kasA (MSTO_01120).
5) Long-chain 3-oxoacyl-[acyl-carrier protein] => Long-chain (3R)-3-hydroxyacyl-[acyl-carrier protein]. Long-chain (3R)-3-hydroxyacyl-[acyl-carrier protein] + NADP+ <=> Long-chain 3-oxoacyl-[acyl-carrier protein] + NADPH + H+ (R13259, EC 1.1.1.-). Catalysed by meromycolic acid 3-oxoacyl-[acyl-carrier protein] reductase: fabG1 (MSTO_12240).
6) Long-chain (3R)-3-hydroxyacyl-[acyl-carrier protein] => Long-chain trans-2-enoyl-[acyl-carrier protein]. Long-chain (3R)-3-hydroxyacyl-[acyl-carrier protein] <=> Long-chain trans-2-enoyl-[acyl-carrier protein] + H2O (R13260, EC 4.2.1.-). Catalysed by meromycolic acid (3R)-3-hydroxyacyl-[acyl-carrier protein] dehydratase HadA: MSTO_30130; meromycolic acid (3R)-3-hydroxyacyl-[acyl-carrier protein] dehydratase HadB: hadB (MSTO_30120); meromycolic acid (3R)-3-hydroxyacyl-[acyl-carrier protein] dehydratase HadAB: MSTO_49190.
7) Long-chain trans-2-enoyl-[acyl-carrier protein] => Long-chain acyl-[acyl-carrier protein]. Long-chain acyl-[acyl-carrier protein] + NAD+ <=> Long-chain trans-2-enoyl-[acyl-carrier protein] + NADH + H+ (R13261, EC 1.3.1.118). Catalysed by meromycolic acid enoyl-[acyl-carrier protein] reductase: inhA (MSTO_12230).
8) From the product of step 2: Very-long-chain acyl-[acyl-carrier protein] + Malonyl-[acyl-carrier protein] => Very-long-chain 3-oxoacyl-[acyl-carrier protein]. Very-long-chain acyl-[acyl-carrier protein] + Malonyl-[acyl-carrier protein] <=> Very-long-chain 3-oxoacyl-[acyl-carrier protein] + CO2 + Acyl-carrier protein (R13262, EC 2.3.1.293). Catalysed by meromycolic acid 3-oxoacyl-[acyl-carrier protein] synthase I: kasA.
9) Very-long-chain 3-oxoacyl-[acyl-carrier protein] => Very-long-chain (3R)-3-hydroxyacyl-[acyl-carrier protein]. Very-long-chain (3R)-3-hydroxyacyl-[acyl-carrier protein] + NADP+ <=> Very-long-chain 3-oxoacyl-[acyl-carrier protein] + NADPH + H+ (R13263, EC 1.1.1.-). Catalysed by meromycolic acid 3-oxoacyl-[acyl-carrier protein] reductase: fabG1.
10) Very-long-chain (3R)-3-hydroxyacyl-[acyl-carrier protein] => Very-long-chain trans-2-enoyl-[acyl-carrier protein]. Very-long-chain (3R)-3-hydroxyacyl-[acyl-carrier protein] <=> Very-long-chain trans-2-enoyl-[acyl-carrier protein] + H2O (R13264, EC 4.2.1.-). Catalysed by meromycolic acid (3R)-3-hydroxyacyl-[acyl-carrier protein] dehydratase HadA: MSTO_30130; meromycolic acid (3R)-3-hydroxyacyl-[acyl-carrier protein] dehydratase HadB: hadB; meromycolic acid (3R)-3-hydroxyacyl-[acyl-carrier protein] dehydratase HadAB: MSTO_49190.
11) Very-long-chain trans-2-enoyl-[acyl-carrier protein] => Very-long-chain acyl-[acyl-carrier protein]. Very-long-chain acyl-[acyl-carrier protein] + NAD+ <=> Very-long-chain trans-2-enoyl-[acyl-carrier protein] + NADH + H+ (R13265, EC 1.3.1.118). Catalysed by meromycolic acid enoyl-[acyl-carrier protein] reductase: inhA.
12) From the product of step 2: Ultra-long-chain mono-unsaturated acyl-[acyl-carrier protein] + Malonyl-[acyl-carrier protein] => Ultra-long-chain mono-unsaturated 3-oxo-fatty acyl-[acyl-carrier protein]. Ultra-long-chain mono-unsaturated acyl-[acyl-carrier protein] + Malonyl-[acyl-carrier protein] <=> Ultra-long-chain mono-unsaturated 3-oxo-fatty acyl-[acyl-carrier protein] + CO2 + Acyl-carrier protein (R13266, EC 2.3.1.293). Catalysed by meromycolic acid 3-oxoacyl-[acyl-carrier protein] synthase I: kasA.
13) Ultra-long-chain mono-unsaturated 3-oxo-fatty acyl-[acyl-carrier protein] => Ultra-long-chain mono-unsaturated (3R)-3-hydroxyacyl-[acyl-carrier protein]. Ultra-long-chain mono-unsaturated (3R)-3-hydroxyacyl-[acyl-carrier protein] + NADP+ <=> Ultra-long-chain mono-unsaturated 3-oxo-fatty acyl-[acyl-carrier protein] + NADPH + H+ (R13267, EC 1.1.1.-). Catalysed by meromycolic acid 3-oxoacyl-[acyl-carrier protein] reductase: fabG1.
14) Ultra-long-chain mono-unsaturated (3R)-3-hydroxyacyl-[acyl-carrier protein] => Ultra-long-chain mono-unsaturated trans-2-enoyl-[acyl-carrier protein]. Ultra-long-chain mono-unsaturated (3R)-3-hydroxyacyl-[acyl-carrier protein] <=> Ultra-long-chain mono-unsaturated trans-2-enoyl-[acyl-carrier protein] + H2O (R13268, EC 4.2.1.-). Catalysed by meromycolic acid (3R)-3-hydroxyacyl-[acyl-carrier protein] dehydratase HadA: MSTO_30130; meromycolic acid (3R)-3-hydroxyacyl-[acyl-carrier protein] dehydratase HadB: hadB; meromycolic acid (3R)-3-hydroxyacyl-[acyl-carrier protein] dehydratase HadAB: MSTO_49190.
15) Ultra-long-chain mono-unsaturated trans-2-enoyl-[acyl-carrier protein] => Ultra-long-chain mono-unsaturated acyl-[acyl-carrier protein]. Ultra-long-chain mono-unsaturated acyl-[acyl-carrier protein] + NAD+ <=> Ultra-long-chain mono-unsaturated trans-2-enoyl-[acyl-carrier protein] + NADH + H+ (R13269, EC 1.3.1.118). Catalysed by meromycolic acid enoyl-[acyl-carrier protein] reductase: inhA.
16) From the product of step 2: Ultra-long-chain di-unsaturated acyl-[acyl-carrier protein] + Malonyl-[acyl-carrier protein] => Ultra-long-chain di-unsaturated 3-oxo-fatty acyl-[acyl-carrier protein]. Ultra-long-chain di-unsaturated acyl-[acyl-carrier protein] + Malonyl-[acyl-carrier protein] <=> Ultra-long-chain di-unsaturated 3-oxo-fatty acyl-[acyl-carrier protein] + CO2 + Acyl-carrier protein (R13270, EC 2.3.1.294). Catalysed by meromycolic acid 3-oxoacyl-[acyl-carrier protein] synthase II: kasB_1 (MSTO_01110), kasB_2 (MSTO_27280).
17) Ultra-long-chain di-unsaturated 3-oxo-fatty acyl-[acyl-carrier protein] => Ultra-long-chain di-unsaturated (3R)-3-hydroxyacyl-[acyl-carrier protein]. Ultra-long-chain di-unsaturated (3R)-3-hydroxyacyl-[acyl-carrier protein] + NADP+ <=> Ultra-long-chain di-unsaturated 3-oxo-fatty acyl-[acyl-carrier protein] + NADPH + H+ (R13271, EC 1.1.1.-). Catalysed by meromycolic acid 3-oxoacyl-[acyl-carrier protein] reductase: fabG1.
18) Ultra-long-chain di-unsaturated (3R)-3-hydroxyacyl-[acyl-carrier protein] => Ultra-long-chain di-unsaturated trans-2-enoyl-[acyl-carrier protein]. Ultra-long-chain di-unsaturated (3R)-3-hydroxyacyl-[acyl-carrier protein] <=> Ultra-long-chain di-unsaturated trans-2-enoyl-[acyl-carrier protein] + H2O (R13272, EC 4.2.1.-). Catalysed by meromycolic acid (3R)-3-hydroxyacyl-[acyl-carrier protein] dehydratase HadB: hadB; meromycolic acid (3R)-3-hydroxyacyl-[acyl-carrier protein] dehydratase HadC: MSTO_30110; meromycolic acid (3R)-3-hydroxyacyl-[acyl-carrier protein] dehydratase HadD: MSTO_31390.
19) Ultra-long-chain di-unsaturated trans-2-enoyl-[acyl-carrier protein] => Ultra-long-chain di-unsaturated acyl-[acyl-carrier protein]. Ultra-long-chain di-unsaturated acyl-[acyl-carrier protein] + NAD+ <=> Ultra-long-chain di-unsaturated trans-2-enoyl-[acyl-carrier protein] + NADH + H+ (R13273, EC 1.3.1.118). Catalysed by meromycolic acid enoyl-[acyl-carrier protein] reductase: inhA.

[Mycolic acid biosynthesis, meromycolic acid + alpha-carboxyacyl-CoA + trehalose => TMM => TDM/mAGP/GMM (module M00887, complete in this genome)]
1) Very-long-chain acyl-CoA => Very-long-chain alpha-carboxyacyl-CoA. ATP + Very-long-chain acyl-CoA + HCO3- <=> ADP + Orthophosphate + Very-long-chain alpha-carboxyacyl-CoA (R13256, EC 6.4.1.-). Catalysed by acetyl-CoA/propionyl-CoA/long-chain acyl-CoA carboxylase, biotin carboxylase, biotin carboxyl carrier protein: MSTO_26140; propionyl-CoA/long-chain acyl-CoA carboxylase carboxyl transferase subunit: accD5 (MSTO_26080); acyl-CoA carboxylase epsilon subunit: MSTO_26090.
2) New starting compound: Meromycolic acid => Meromycoloyl-[acp Pks13]. ATP + Meromycolic acid + Acyl-carrier protein <=> AMP + Diphosphate + Meromycoloyl-[acp Pks13] (R13274, EC 6.2.1.-). Catalysed by fatty acyl-AMP ligase FadD32: fadD32 (MSTO_40890).
3) Meromycoloyl-[acp Pks13] + Very-long-chain alpha-carboxyacyl-CoA + alpha,alpha-Trehalose => Trehalose mycolic-beta-ketoester. Meromycoloyl-[acp] + Very-long-chain alpha-carboxyacyl-CoA + alpha,alpha-Trehalose <=> Trehalose mycolic-beta-ketoester + CoA + CO2 + Acyl-carrier protein (R13275). Catalysed by polyketide synthase 13: pks13 (MSTO_40900).
4) Trehalose mycolic-beta-ketoester => Trehalose monomycolate. Trehalose monomycolate + NADP+ <=> Trehalose mycolic-beta-ketoester + NADPH + H+ (R13276). Catalysed by mycolic acid reductase: MSTO_55960.
5) Trehalose monomycolate => Trehalose dimycolate. 2 Trehalose monomycolate <=> alpha,alpha-Trehalose + Trehalose dimycolate (R13277, EC 2.3.1.122). Catalysed by diacylglycerol O-acyltransferase / trehalose O-mycolyltransferase / mycolyltransferase Ag85: fbpB (MSTO_06870), fbpC (MSTO_36810), fbpA (MSTO_40860).
6) From the product of step 4: Trehalose monomycolate => mAGP. Trehalose monomycolate + AGP <=> alpha,alpha-Trehalose + mAGP (R13278, EC 2.3.1.-). Catalysed by diacylglycerol O-acyltransferase / trehalose O-mycolyltransferase / mycolyltransferase Ag85: fbpB, fbpC, fbpA.
7) From the product of step 4: Trehalose monomycolate + D-Glucose => Glucose monomycolate. Trehalose monomycolate + D-Glucose <=> alpha,alpha-Trehalose + Glucose monomycolate (R13280, EC 2.3.1.-). Catalysed by diacylglycerol O-acyltransferase / trehalose O-mycolyltransferase / mycolyltransferase Ag85: fbpB, fbpC, fbpA.

[Further reactions]
* Trehalose dimycolate => Mycolic acid. Trehalose dimycolate + H2O <=> Mycolic acid + Trehalose monomycolate (R13279). Catalysed by trehalose dimycolate hydrolase: MSTO_26460; trehalose dimycolate hydrolase: MSTO_28010.
* Apo-[acyl-carrier protein] => Acyl-carrier protein. CoA + Apo-[acyl-carrier protein] <=> Adenosine 3',5'-bisphosphate + Acyl-carrier protein (R01625, EC 2.7.8.7). Catalysed by holo-[acyl-carrier protein] synthase: acpS (MSTO_55660); enterobactin synthetase component D / holo-[acyl-carrier protein] synthase: MSTO_16680.

[Other genes on the map]
* fgd2 (MSTO_36720): F420-dependent hydroxymycolic acid dehydrogenase [K00120; EC 1.1.98.-]
* desA1_1 (MSTO_46640): putative acyl-[acyl-carrier-protein] desaturase DesA1 [K03921; EC 1.14.19.2, 1.14.19.11, 1.14.19.26]
* MSTO_58470: hypothetical protein [K03921; EC 1.14.19.2, 1.14.19.11, 1.14.19.26]
* desA1_2 (MSTO_58860): acyl-ACP desaturase [K03921; EC 1.14.19.2, 1.14.19.11, 1.14.19.26]
* desA2 (MSTO_51330): acyl-ACP desaturase [K03922; EC 1.14.19.2, 1.14.19.-]
* umaA1 (MSTO_31750): mycolic acid methyltransferase UmaA [K26590; EC 2.1.1.-]
* umaA2 (MSTO_31740): cyclopropane mycolic acid synthase PcaA [K26591]
* mmaA4 (MSTO_30040): hydroxy mycolic acid synthase MmaA4 [K26592]
* cmaB (MSTO_30030): methoxy mycolic acid synthase MmaA3 [K26593]
* MSTO_30020: cyclopropane mycolic acid synthase MmaA2 [K26595]
* cmaA2 (MSTO_31400): cyclopropane mycolic acid synthase CmaA2 [K26596]

[Modules complete in this genome]
* Mycolic acid biosynthesis, meromycolic acid + alpha-carboxyacyl-CoA + trehalose => TMM => TDM/mAGP/GMM (M00887)
* Meromycolic acid biosynthesis, initiation and elongation FAS II (KasA) (M00885)
* Meromycolic acid biosynthesis, initiation and elongation FAS II (KasA and KasB) (M00886)
